Organism: Marinobacter subterrani. Proteins placed by automatic annotation (unreviewed entries).

Sub-pathway: GMP from XMP (L-Gln route)
Step 1 of 1: GMP synthase (glutamine-hydrolyzing) (EC 6.3.5.2). Genes: guaA (Msub_10884, A0A0J7M0S3)
  XMP + L-glutamine + ATP + H2O = GMP + L-glutamate + AMP + diphosphate + 2 H(+) [RHEA:11680]

Pathway: GMP biosynthesis (purine metabolism) in Marinobacter subterrani.
